Oxidative phosphorylation - Arthrobacter sunyaminii
KEGG pathway asun00190
Organism: Arthrobacter sunyaminii (Prokaryotes > Bacteria > Actinomycetota > Arthrobacter)
Derived from the reference map by orthology, which does not show that the pathway is active here.
Class: Metabolism > Energy metabolism

## Reactions
- Succinate + Quinone => Fumarate + Hydroquinone. Quinone + Succinate <=> Hydroquinone + Fumarate (R02164, EC 1.3.5.1). Catalysed by succinate dehydrogenase flavoprotein subunit: KG104_04605; succinate dehydrogenase iron-sulfur subunit: KG104_04600; succinate dehydrogenase cytochrome b subunit: sdhC (KG104_04615); succinate dehydrogenase membrane anchor subunit: KG104_04610.

## Other genes on the map
- KG104_02335: FAD-dependent oxidoreductase [K03885; EC 1.6.5.9]
- KG104_04695: FAD-dependent oxidoreductase [K03885; EC 1.6.5.9]
- KG104_10270: Rieske (2Fe-2S) protein [K03890; EC 7.1.1.8]
- KG104_10275: ubiquinol-cytochrome c reductase cytochrome b subunit [K03891; EC 7.1.1.8]
- KG104_10265: cytochrome c [K03889; EC 7.1.1.8]
- KG104_09755: heme o synthase [K02257; EC 2.5.1.141]
- KG104_10290: cytochrome c oxidase subunit 4 [K27109; EC 7.1.1.9]
- KG104_10260: heme-copper oxidase subunit III [K02276; EC 7.1.1.9]
- ctaD (KG104_10295): cytochrome c oxidase subunit I [K02274; EC 7.1.1.9]
- ctaD (KG104_01895): cytochrome c oxidase subunit I [K02274; EC 7.1.1.9]
- coxB (KG104_10300): cytochrome c oxidase subunit II [K02275; EC 7.1.1.9]
- KG104_09750: COX15/CtaA family protein [K02259; EC 1.17.99.9]
- KG104_07175: cytochrome ubiquinol oxidase subunit I [K00425; EC 7.1.1.7]
- cydB (KG104_07180): cytochrome d ubiquinol oxidase subunit II [K00426; EC 7.1.1.7]
- atpA (KG104_12785): F0F1 ATP synthase subunit alpha [K02111; EC 7.1.2.2, 7.2.2.1]
- atpD (KG104_12775): F0F1 ATP synthase subunit beta [K02112; EC 7.1.2.2, 7.2.2.1]
- KG104_12780: F0F1 ATP synthase subunit gamma [K02115]
- KG104_12790: F0F1 ATP synthase subunit delta [K02113]
- KG104_12770: F0F1 ATP synthase subunit epsilon [K02114]
- atpB (KG104_12805): F0F1 ATP synthase subunit A [K02108]
- KG104_12795: F0F1 ATP synthase subunit B [K02109]
- KG104_12800: F0F1 ATP synthase subunit C [K02110]
- KG104_07655: V-type ATP synthase subunit A [K02117; EC 7.1.2.2, 7.2.2.1]
- KG104_07650: V-type ATP synthase subunit B [K02118]
- KG104_07645: V-type ATP synthase subunit D [K02120]
- KG104_07675: hypothetical protein [K02123]
- KG104_07670: ATP synthase subunit C [K02124]
- KG104_00430: inorganic diphosphatase [K01507; EC 3.6.1.1]
- KG104_14580: RNA degradosome polyphosphate kinase [K00937; EC 2.7.4.1]
- ppk2 (KG104_02940): polyphosphate kinase 2 [K22468; EC 2.7.4.34]

## Modules complete in this genome
- Succinate dehydrogenase, prokaryotes (M00149)
- Cytochrome bc1 complex respiratory unit (M00151)
- Cytochrome c oxidase, prokaryotes (M00155)
- F-type ATPase, prokaryotes and chloroplasts (M00157)
